MapMan bin: Solute transport > primary active transport > ABC superfamily > ABC1 family > subfamily ABCC transporter
Species: Sorghum bicolor
Database: MapMan bin assignment (PLAZA 5.0)
Identifier: 24.1.3.1.2
Parent bin: Solute transport > primary active transport > ABC superfamily > ABC1 family

Genes assigned to this bin (17):
LOC8055178 LOC8055713 LOC8059825 LOC8060459 LOC8065420 LOC8066798 LOC8070980 LOC8071355 LOC8074951 LOC8076723 LOC8078474 LOC8081456 LOC8083425 LOC8083426 LOC8085502 LOC8086346 Sobic.007G210600
